Organism: Vibrio ziniensis. Proteins placed by automatic annotation (unreviewed entries).

Sub-pathway: (S)-tetrahydrodipicolinate from L-aspartate
Step 1 of 4: aspartate kinase (EC 2.7.2.4). Genes: G5S32_12190 (A0A6G7CKW9), lysC (G5S32_13045, A0A6G7CLB6)
  L-aspartate + ATP = 4-phospho-L-aspartate + ADP [RHEA:23776]
Step 1 of 4: aspartate kinase (EC 2.7.2.4); homoserine dehydrogenase (EC 1.1.1.3). Genes: G5S32_00935 (A0A6G7CEU7), thrA (G5S32_11795, A0A6G7CKQ6)
  L-aspartate + ATP = 4-phospho-L-aspartate + ADP [RHEA:23776]
  L-homoserine + NAD(+) = L-aspartate 4-semialdehyde + NADH + H(+) [RHEA:15757]
  L-homoserine + NADP(+) = L-aspartate 4-semialdehyde + NADPH + H(+) [RHEA:15761]
Step 2 of 4: aspartate-semialdehyde dehydrogenase (EC 1.2.1.11). Genes: asd (G5S32_04375, A0A6G7CGV4), asd (G5S32_10495, A0A6G7CK03)
  L-aspartate 4-semialdehyde + phosphate + NADP(+) = 4-phospho-L-aspartate + NADPH + H(+) [RHEA:24284]
Step 3 of 4: 4-hydroxy-tetrahydrodipicolinate synthase (EC 4.3.3.7). Genes: dapA (G5S32_10720, A0A6G7CK41)
  L-aspartate 4-semialdehyde + pyruvate = (2S,4S)-4-hydroxy-2,3,4,5-tetrahydrodipicolinate + H2O + H(+) [RHEA:34171]
Step 4 of 4: 4-hydroxy-tetrahydrodipicolinate reductase (EC 1.17.1.8). Genes: dapB (G5S32_11895, A0A6G7CKS7)
  (S)-2,3,4,5-tetrahydrodipicolinate + NAD(+) + H2O = (2S,4S)-4-hydroxy-2,3,4,5-tetrahydrodipicolinate + NADH + H(+) [RHEA:35323]
  (S)-2,3,4,5-tetrahydrodipicolinate + NADP(+) + H2O = (2S,4S)-4-hydroxy-2,3,4,5-tetrahydrodipicolinate + NADPH + H(+) [RHEA:35331]

Sub-pathway: LL-2,6-diaminopimelate from (S)-tetrahydrodipicolinate (succinylase route)
Step 1 of 3: 2,3,4,5-tetrahydropyridine-2,6-dicarboxylate N-succinyltransferase (EC 2.3.1.117). Genes: dapD (G5S32_11565, A0A6G7CKE0)
  (S)-2,3,4,5-tetrahydrodipicolinate + succinyl-CoA + H2O = (S)-2-succinylamino-6-oxoheptanedioate + CoA [RHEA:17325]
Step 3 of 3: succinyl-diaminopimelate desuccinylase (EC 3.5.1.18). Genes: dapE (G5S32_10700, A0A6G7CJZ1)
  N-succinyl-(2S,6S)-2,6-diaminopimelate + H2O = (2S,6S)-2,6-diaminopimelate + succinate [RHEA:22608]

Sub-pathway: DL-2,6-diaminopimelate from LL-2,6-diaminopimelate
Step 1 of 1: diaminopimelate epimerase (EC 5.1.1.7). Genes: dapF (G5S32_14330, A0A6G7CLR5)
  (2S,6S)-2,6-diaminopimelate = meso-2,6-diaminopimelate [RHEA:15393]

Sub-pathway: L-lysine from DL-2,6-diaminopimelate
Step 1 of 1: diaminopimelate decarboxylase (EC 4.1.1.20). Genes: lysA (G5S32_14335, A0A6G7CLV4)
  meso-2,6-diaminopimelate + H(+) = L-lysine + CO2 [RHEA:15101]

Pathway: L-lysine biosynthesis via DAP pathway (amino-acid biosynthesis) in Vibrio ziniensis.
